# Phosphotransferase system (PTS) - Burkholderia cepacia DDS 7H-2
KEGG pathway bced02060
Organism: Burkholderia cepacia DDS 7H-2 (Prokaryotes > Bacteria > Betaproteobacteria > Burkholderia)
The steps and any description are KEGG's general ones. This genome's genes are matched to them by orthology.
Class: Environmental Information Processing > Membrane transport

The phosphoenolpyruvate (PEP)-dependent phosphotransferase system (PTS) is a major mechanism used by bacteria for uptake of carbohydrates, particularly hexoses, hexitols, and disaccharides, where the source of energy is from PEP. The PTS consists of two general components, enzyme I (EI) and histidine phosphocarrier protein (HPr), and of membrane-bound sugar specific permeases (enzymes II). Each enzyme II (EII) complex consists of one or two hydrophobic integral membrane domains (domains C and D) and two hydrophilic domains (domains A and B). EII complexes may exist as distinct proteins or as a single multidomain protein. The PTS catalyzes the uptake of carbohydrates and their conversion into their respective phosphoesters during transport. There are four successive phosphoryl transfers in the PTS. Initial autophosphorylation of EI, using PEP as a substrate, is followed by transfer of the phosphoryl group from EI to HPr. EIIA catalyzes the self-phosphoryl transfer from HPr after which the phosphoryl group is transferred to histidine or cysteine residues of EIIB. The sugar is transported through the membrane-bound EIIC and is phosphorylated by the appropriate sugar-specific EIIB.

## Interactions and regulation (reference wiring, genes placed by orthology)
Key: -> activation, -| inhibition, => induced expression, =| repressed expression, --- binding, -+- dissociation, ..> indirect effect, -/- lost interaction, ... state change.
ptsP -> DM42_2208 [ptsH]/DM42_7021 [ptsH] (phosphorylation)
DM42_2208 [ptsH]/DM42_7021 [ptsH] -> nagE; DM42_2207 [manXa] (phosphorylation)
DM42_2207 [manXa] is linked to D-Mannose 6-phosphate (relation type not given)
nagE is linked to N-Acetyl-D-glucosamine 6-phosphate (relation type not given)
ptsP -> ptsP/DM42_2208 [ptsH]/DM42_7021 [ptsH] (phosphorylation)
D-Mannose is linked to DM42_2207 [manXa] (relation type not given)
N-Acetyl-D-glucosamine is linked to nagE (relation type not given)
Nitrogen is linked to DM42_2277 [ptsN]/DM42_4546 [ptsN] (relation type not given)

## Genes
ptsP (DM42_2209): phosphoenolpyruvate-protein phosphotransferase [K08483; EC 2.7.3.9]
DM42_2208: phosphocarrier, HPr family protein [K02784]
DM42_7021: PTS HPr component phosphorylation site family protein [K02784]
nagE (DM42_2248): PTS system, N-acetylglucosamine-specific IIBC component [K02804; EC 2.7.1.193]
DM42_2207: PTS system fructose IIA component family protein [K02793; EC 2.7.1.191]
ptsP (DM42_2247): phosphoenolpyruvate-protein phosphotransferase [K23993; EC 2.7.3.9, 2.7.1.202]
DM42_2277: band 3 cytoplasmic domain protein [K02806; EC 2.7.1.-]
DM42_4546: phosphoenolpyruvate-dependent sugar phosphotransferase system, EIIA 2 family protein [K02806; EC 2.7.1.-]
